# Amino sugar and nucleotide sugar metabolism - Gloeocapsa sp. PCC 7428
KEGG pathway glp00520
Organism: Gloeocapsa sp. PCC 7428 (Prokaryotes > Bacteria > Cyanobacteriota > Gloeocapsa)
Genes are placed on KEGG's reference pathway by orthology. The organism may not use every step.
Class: Metabolism > Glycan biosynthesis and metabolism

## UDP-MurNAc biosynthesis, Fru-6P => UDP-MurNAc (module M00995, complete in this genome)
1. D-Fructose 6-phosphate => D-Glucosamine 6-phosphate. L-Glutamine + D-Fructose 6-phosphate <=> L-Glutamate + D-Glucosamine 6-phosphate (R00768, EC 2.6.1.16). Catalysed by glutamine---fructose-6-phosphate transaminase (isomerizing): Glo7428_3229.
2. D-Glucosamine 6-phosphate <=> alpha-D-Glucosamine 1-phosphate. alpha-D-Glucosamine 1-phosphate <=> D-Glucosamine 6-phosphate (R02060, EC 5.4.2.10). Catalysed by phosphoglucosamine mutase: Glo7428_0996.
3. alpha-D-Glucosamine 1-phosphate => N-Acetyl-alpha-D-glucosamine 1-phosphate. Acetyl-CoA + alpha-D-Glucosamine 1-phosphate <=> CoA + N-Acetyl-alpha-D-glucosamine 1-phosphate (R05332, EC 2.3.1.157). Catalysed by bifunctional UDP-N-acetylglucosamine pyrophosphorylase / glucosamine-1-phosphate N-acetyltransferase: Glo7428_4150.
4. N-Acetyl-alpha-D-glucosamine 1-phosphate => UDP-N-acetyl-alpha-D-glucosamine. UTP + N-Acetyl-alpha-D-glucosamine 1-phosphate <=> Diphosphate + UDP-N-acetyl-alpha-D-glucosamine (R00416, EC 2.7.7.23). Catalysed by bifunctional UDP-N-acetylglucosamine pyrophosphorylase / glucosamine-1-phosphate N-acetyltransferase: Glo7428_4150.
5. UDP-N-acetyl-alpha-D-glucosamine => UDP-N-acetyl-3-(1-carboxyvinyl)-D-glucosamine. Phosphoenolpyruvate + UDP-N-acetyl-alpha-D-glucosamine <=> UDP-N-acetyl-3-(1-carboxyvinyl)-D-glucosamine + Orthophosphate (R00660, EC 2.5.1.7). Catalysed by UDP-N-acetylglucosamine 1-carboxyvinyltransferase: Glo7428_3485.
6. UDP-N-acetyl-3-(1-carboxyvinyl)-D-glucosamine => UDP-N-acetylmuramate. UDP-N-acetylmuramate + NAD+ <=> UDP-N-acetyl-3-(1-carboxyvinyl)-D-glucosamine + NADH + H+ (R03191, EC 1.3.1.98). Catalysed by UDP-N-acetylmuramate dehydrogenase: Glo7428_3595. Alternatively: UDP-N-acetylmuramate + NADP+ <=> UDP-N-acetyl-3-(1-carboxyvinyl)-D-glucosamine + NADPH + H+ (R03192, EC 1.3.1.98). Catalysed by UDP-N-acetylmuramate dehydrogenase: Glo7428_3595.

## GDP-Man biosynthesis, Fru-6P => GDP-Man (module M01000, complete in this genome)
1. D-Fructose 6-phosphate <=> D-Mannose 6-phosphate. D-Mannose 6-phosphate <=> D-Fructose 6-phosphate (R00772, EC 5.3.1.8). Catalysed by mannose-6-phosphate isomerase: Glo7428_0635, Glo7428_3740.
2. D-Mannose 6-phosphate <=> D-Mannose 1-phosphate (R01818, EC 5.4.2.8). Catalysed by mannose-1-phosphate guanylyltransferase / phosphomannomutase: Glo7428_2759.
3. D-Mannose 1-phosphate <=> GDP-mannose. GTP + D-Mannose 1-phosphate <=> Diphosphate + GDP-mannose (R00885, EC 2.7.7.13). Catalysed by mannose-1-phosphate guanylyltransferase: Glo7428_0379; mannose-1-phosphate guanylyltransferase: Glo7428_1100; mannose-1-phosphate guanylyltransferase / phosphomannomutase: Glo7428_2759.

## UDP-Gal biosynthesis, Gal => UDP-Gal (module M00554, complete in this genome)
1. alpha-D-Galactose => alpha-D-Galactose 1-phosphate. ATP + alpha-D-Galactose <=> ADP + alpha-D-Galactose 1-phosphate (R01092, EC 2.7.1.6). Catalysed by galactokinase: Glo7428_2975.
2. alpha-D-Galactose 1-phosphate <=> UDP-alpha-D-galactose. UDP-glucose + alpha-D-Galactose 1-phosphate <=> D-Glucose 1-phosphate + UDP-alpha-D-galactose (R00955, EC 2.7.7.12). Catalysed by UDPglucose--hexose-1-phosphate uridylyltransferase: Glo7428_2977.

## UDP-GlcA/GalA biosynthesis, UDP-Glc => UDP-GlcA => UDP-GalA (module M00999, complete in this genome)
1. UDP-glucose => UDP-glucuronate. UDP-glucose + H2O + 2 NAD+ <=> UDP-glucuronate + 2 NADH + 2 H+ (R00286, EC 1.1.1.22). Catalysed by UDPglucose 6-dehydrogenase: Glo7428_3377.
2. UDP-glucuronate <=> UDP-D-galacturonate (R01385, EC 5.1.3.6). Catalysed by UDP-glucuronate 4-epimerase: Glo7428_2230.

## UDP-Galf biosynthesis, UDP-Glc => UDP-Galf (module M01004, complete in this genome)
1. UDP-glucose <=> UDP-alpha-D-galactose (R00291, EC 5.1.3.2). Catalysed by UDP-glucose 4-epimerase: Glo7428_0553, Glo7428_3195, Glo7428_3698.
2. UDP-alpha-D-galactose <=> UDP-alpha-D-galactofuranose (R00505, EC 5.4.99.9). Catalysed by UDP-galactopyranose mutase: Glo7428_3001.

## UDP-Glc biosynthesis, Glc => UDP-Glc (module M00549, partly present)
1. alpha-D-Glucose => alpha-D-Glucose 6-phosphate. ATP + alpha-D-Glucose <=> ADP + alpha-D-Glucose 6-phosphate (R01786, EC 2.7.1.2). Catalysed by glucokinase: Glo7428_4123; glucokinase: Glo7428_0808.
2. alpha-D-Glucose 6-phosphate <=> D-Glucose 1-phosphate. Reaction R00959. No gene is listed for this step.
3. D-Glucose 1-phosphate <=> UDP-glucose. UTP + D-Glucose 1-phosphate <=> Diphosphate + UDP-glucose (R00289, EC 2.7.7.9). Catalysed by UTP--glucose-1-phosphate uridylyltransferase: Glo7428_4677.

## Further reactions
1,6-Anhydro-N-acetyl-beta-muramate => N-Acetylmuramic acid 6-phosphate. ATP + 1,6-Anhydro-N-acetyl-beta-muramate + H2O <=> ADP + N-Acetylmuramic acid 6-phosphate (R12755, EC 2.7.1.170). Catalysed by anhydro-N-acetylmuramic acid kinase: Glo7428_0034.
UDP-glucuronate => UDP-D-xylose. UDP-glucuronate <=> UDP-D-xylose + CO2 (R01384, EC 4.1.1.35). Catalysed by UDP-glucuronate decarboxylase: Glo7428_3378.
UDP-N-acetyl-alpha-D-glucosamine <=> UDP-N-acetyl-D-mannosamine (R00420, EC 5.1.3.14). Catalysed by UDP-N-acetylglucosamine 2-epimerase (non-hydrolysing): Glo7428_0117.
N-Acetyl-D-mannosamine 6-phosphate <=> N-Acetyl-D-glucosamine 6-phosphate. N-Acetyl-D-glucosamine 6-phosphate <=> N-Acetyl-D-mannosamine 6-phosphate (R02087, EC 5.1.3.9). Catalysed by N-acylglucosamine-6-phosphate 2-epimerase: Glo7428_0727.
N-Acetyl-D-glucosamine 6-phosphate => D-Glucosamine 6-phosphate. N-Acetyl-D-glucosamine 6-phosphate + H2O <=> D-Glucosamine 6-phosphate + Acetate (R02059, EC 3.5.1.25). Catalysed by N-acetylglucosamine-6-phosphate deacetylase: Glo7428_3898.
N-Acetylmuramic acid 6-phosphate <=> N-Acetyl-D-glucosamine 6-phosphate. (R)-Lactate + N-Acetyl-D-glucosamine 6-phosphate <=> N-Acetylmuramic acid 6-phosphate + H2O (R08555, EC 4.2.1.126). Catalysed by N-acetylmuramic acid 6-phosphate etherase: Glo7428_0491.
alpha-D-Glucose 6-phosphate <=> beta-D-Fructose 6-phosphate (R02740, EC 5.3.1.9). Catalysed by glucose-6-phosphate isomerase: Glo7428_4267.
alpha-D-Glucose 6-phosphate <=> D-Fructose 6-phosphate (R13199, EC 5.3.1.9). Catalysed by glucose-6-phosphate isomerase: Glo7428_4267.
D-Glucose 1-phosphate <=> ADP-glucose. ATP + D-Glucose 1-phosphate <=> Diphosphate + ADP-glucose (R00948, EC 2.7.7.27). Catalysed by glucose-1-phosphate adenylyltransferase: Glo7428_2679.
D-Glucose 1-phosphate <=> CDP-glucose. CTP + D-Glucose 1-phosphate <=> Diphosphate + CDP-glucose (R00956, EC 2.7.7.33). Catalysed by glucose-1-phosphate cytidylyltransferase: Glo7428_1298, Glo7428_2877.
D-Glucose 1-phosphate => dTDP-glucose. dTTP + D-Glucose 1-phosphate <=> Diphosphate + dTDP-glucose (R02328, EC 2.7.7.24). Catalysed by glucose-1-phosphate thymidylyltransferase: Glo7428_4161.
UDP-glucose => UDP-6-sulfoquinovose. UDP-glucose + Sulfite <=> UDP-6-sulfoquinovose + H2O (R05775, EC 3.13.1.1). Catalysed by UDP-sulfoquinovose synthase: Glo7428_1149.
UDP-L-arabinose <=> UDP-L-arabinofuranose (R09009, EC 5.4.99.9). Catalysed by UDP-galactopyranose mutase: Glo7428_3001.
D-Fructose => D-Fructose 6-phosphate. ATP + D-Fructose <=> ADP + D-Fructose 6-phosphate (R00760, EC 2.7.1.4). Catalysed by fructokinase: Glo7428_2630.

## Modules complete in this genome
UDP-Gal biosynthesis, Gal => UDP-Gal (M00554)
UDP-GlcNAc biosynthesis, prokaryotes, Fru-6P => UDP-GlcNAc (M00909)
UDP-MurNAc biosynthesis, Fru-6P => UDP-MurNAc (M00995)
UDP-GlcA/GalA biosynthesis, UDP-Glc => UDP-GlcA => UDP-GalA (M00999)
UDP-Galf biosynthesis, UDP-Glc => UDP-Galf (M01004)
GDP-Man biosynthesis, Fru-6P => GDP-Man (M01000)
